Organism: Cannabis sativa subsp. indica

Inferred computationally, by protein orthology, from the curated rice pathway; names of forms and residue numbers follow that pathway's proteins.

Steps in order:

1. Formation of GABA
Equation: L-Glu -> CO2 + GABA
Compartment: cytosol
Enzyme or catalyst: Homologues of Glutamate decarboxylase, glutamate decarboxylase activity (EC 4.1.1.15)
Where:
  L-Glu = L-glutamate(1-)
  GABA = gamma-aminobutyric acid zwitterion
  Homologues of Glutamate decarboxylase = any of PK01232.1, PK10056.1, PK01312.1, PK09784.1, PK08618.1
Next: step 2

2. Formation of succinic semialdehyde
Equation: GABA + PYR -> L-Ala + SUCCSA
Compartment: mitochondrial matrix
Enzyme or catalyst: Homologues of GABA-T1 [mitochondrion], 4-aminobutyrate:pyruvate transaminase activity (EC 2.6.1.96)
Where:
  PYR = pyruvate
  L-Ala = L-alanine zwitterion
  SUCCSA = 4-oxobutanoate
  Homologues of GABA-T1 = any of PK19929.1, PK16781.1
Next: step 3

3. Formation of succinate
Equation: H2O + NAD+ [mitochondrial matrix] + SUCCSA [mitochondrial matrix] -> SUCCA [mitochondrial matrix] + NADH [mitochondrial matrix]
Enzyme or catalyst: PK24591.1 [mitochondrion], succinate-semialdehyde dehydrogenase (NAD+) activity (EC 1.2.1.24)
Where:
  SUCCA = succinate(2-)

Members (8): PK01232.1, PK01312.1, PK08618.1, PK09784.1, PK10056.1, PK16781.1, PK19929.1, PK24591.1

Pathway: Glutamate degradation
Plant Reactome R-CSK-1119458; GO: GABA shunt (GO:0006540)

Parent pathway: Amino acid catabolism